Organism: Mus musculus (translated from human by orthology)

Regulation collected from pathway and interaction resources:
Foxp3 (Forkhead box protein P3) regulates transcription of [this gene product] [HTRIdb; PMID 20554955]
Gli2 (Transcription activator GLI2) induces transcription of [this gene product] [ExTRI, NTNU.Curated, SIGNOR, TRRUST, DoRothEA confidence D; PMID 23530031]
Sp1 induces transcription of [this gene product] [ExTRI, SIGNOR; PMID 23530031]
Sp3 (Transcription factor Sp3) induces transcription of [this gene product] [SIGNOR; PMID 23530031]
Sp7 (Transcription factor Sp7) induces transcription of [this gene product] [ExTRI, SIGNOR; PMID 23530031]

Target: Gm45717
Identifier: A0A1B0GT68